Organism: Mycobacterium simiae. Proteins placed by automatic annotation (unreviewed entries).

Sub-pathway: CoA from (R)-pantothenate
Step 1 of 5: pantothenate kinase (EC 2.7.1.33). Genes: coaX (B5M45_26125, A0A1X0XQ34), coaA (B5M45_05865, A0A1X0YBS6), coaX (F0Q45_18155, A0A5B1BLI6), coaA (F0Q45_03500, A0A5B1BV27)
  (R)-pantothenate + ATP = (R)-4'-phosphopantothenate + ADP + H(+) [RHEA:16373]
Step 3 of 5: phosphopantothenoylcysteine decarboxylase (EC 4.1.1.36); phosphopantothenate--cysteine ligase (CTP) (EC 6.3.2.5). Genes: coaBC (B5M45_21095, A0A1X0XYW6), coaBC (F0Q45_14880, A0A5B1BN33)
  N-[(R)-4-phosphopantothenoyl]-L-cysteine + H(+) = (R)-4'-phosphopantetheine + CO2 [RHEA:16793]
  (R)-4'-phosphopantothenate + L-cysteine + CTP = N-[(R)-4-phosphopantothenoyl]-L-cysteine + CMP + diphosphate + H(+) [RHEA:19397]
Step 4 of 5: pantetheine-phosphate adenylyltransferase (EC 2.7.7.3). Genes: coaD (B5M45_23465, A0A1X0XVX2), coaD (F0Q45_22760, A0A5B1BGD1)
  (R)-4'-phosphopantetheine + ATP + H(+) = 3'-dephospho-CoA + diphosphate [RHEA:19801]
Step 5 of 5: dephospho-CoA kinase (EC 2.7.1.24). Genes: coaE (B5M45_20010, A0A1X0XY73), coaE (F0Q45_08540, A0A5B1BQD0)
  3'-dephospho-CoA + ATP = ADP + CoA + H(+) [RHEA:18245]

Pathway: coenzyme A biosynthesis (cofactor biosynthesis) in Mycobacterium simiae.
